Hexose metabolism in Marinifilum breve

Class: Carbohydrate metabolism. Proteins placed by automatic annotation (unreviewed entries).

Member: aldose 1-epimerase (EC 5.1.3.3). Genes: DF185_17620 (A0A2V3ZSR5)
  alpha-D-glucose = beta-D-glucose [RHEA:10264]
